1-deoxy-D-xylulose 5-phosphate biosynthesis in Proteiniphilum saccharofermentans

Class: Metabolic intermediate biosynthesis. Proteins placed by automatic annotation (unreviewed entries).

Sub-pathway: 1-deoxy-D-xylulose 5-phosphate from D-glyceraldehyde 3-phosphate and pyruvate
Step 1 of 1: 1-deoxy-D-xylulose-5-phosphate synthase (EC 2.2.1.7). Genes: dxs (PSM36_1645, A0A1R3T925)
  D-glyceraldehyde 3-phosphate + pyruvate + H(+) = 1-deoxy-D-xylulose 5-phosphate + CO2 [RHEA:12605]
